Organism: Pseudidiomarina salinarum. Proteins placed by automatic annotation (unreviewed entries).

Sub-pathway: D-glyceraldehyde 3-phosphate and glycerone phosphate from D-glucose
Step 2 of 4: glucose-6-phosphate isomerase (EC 5.3.1.9). Genes: pgi (IDSA_01070, A0A094IUL8)
  alpha-D-glucose 6-phosphate = beta-D-fructose 6-phosphate [RHEA:11816]
Step 3 of 4: 6-phosphofructokinase (EC 2.7.1.11). Genes: IDSA_11530 (A0A094IWH9)
  beta-D-fructose 6-phosphate + ATP = beta-D-fructose 1,6-bisphosphate + ADP + H(+) [RHEA:16109]
Step 4 of 4: fructose-bisphosphate aldolase (EC 4.1.2.13). Genes: IDSA_09980 (A0A094JCW2)
  beta-D-fructose 1,6-bisphosphate = D-glyceraldehyde 3-phosphate + dihydroxyacetone phosphate [RHEA:14729]

Sub-pathway: D-glyceraldehyde 3-phosphate from glycerone phosphate
Step 1 of 1: triose-phosphate isomerase (EC 5.3.1.1). Genes: tpiA (IDSA_02115, A0A094IWN6)
  D-glyceraldehyde 3-phosphate = dihydroxyacetone phosphate [RHEA:18585]

Sub-pathway: pyruvate from D-glyceraldehyde 3-phosphate
Step 2 of 5: phosphoglycerate kinase (EC 2.7.2.3). Genes: pgk (IDSA_09975, A0A094IRT9)
  (2R)-3-phosphoglycerate + ATP = (2R)-3-phospho-glyceroyl phosphate + ADP [RHEA:14801]
Step 3 of 5: phosphoglycerate mutase (2,3-diphosphoglycerate-dependent) (EC 5.4.2.11); phosphoglycerate mutase (2,3-diphosphoglycerate-independent) (EC 5.4.2.12). Genes: gpmI (IDSA_06460, A0A094JEW9)
  (2R)-2-phosphoglycerate = (2R)-3-phosphoglycerate [RHEA:15901]
Step 4 of 5: phosphopyruvate hydratase (EC 4.2.1.11). Genes: eno (IDSA_03385, A0A094J118)
  (2R)-2-phosphoglycerate = phosphoenolpyruvate + H2O [RHEA:10164]
Step 5 of 5: pyruvate kinase (EC 2.7.1.40). Genes: IDSA_04030 (A0A094IXQ6)
  pyruvate + ATP = phosphoenolpyruvate + ADP + H(+) [RHEA:18157]

Pathway: glycolysis (carbohydrate degradation) in Pseudidiomarina salinarum.
